Protein modification > phosphorylation > CMGC protein kinase superfamily > protein kinase (RCK)
Schrenkiella parvula, MapMan bin assignment (PLAZA 5.0)

Identifier: 18.4.3.7
Parent bin: Protein modification > phosphorylation > CMGC protein kinase superfamily

Genes assigned to this bin (3):
- Sp2g10410
- Sp3g32320
- Sp7g17810
